L-valine biosynthesis in Nocardia cyriacigeorgica GUH-2

Class: Amino-acid biosynthesis. Proteins placed by automatic annotation (unreviewed entries).

Sub-pathway: L-valine from pyruvate
Step 1 of 4: acetolactate synthase (EC 2.2.1.6). Genes: ilvH (NOCYR_3965, H6R708), ilvB (NOCYR_3966, H6R709), ilvB (NOCYR_5379, H6R8I1)
  2 pyruvate + H(+) = (2S)-2-acetolactate + CO2 [RHEA:25249]
Step 2 of 4: ketol-acid reductoisomerase (NADP(+)) (EC 1.1.1.86); ketol-acid reductoisomerase [NAD(P)(+)] (EC 1.1.1.383). Genes: ilvC (NOCYR_3964, H6R707)
  (2R)-2,3-dihydroxy-3-methylbutanoate + NADP(+) = (2S)-2-acetolactate + NADPH + H(+) [RHEA:22068]
  (2R,3R)-2,3-dihydroxy-3-methylpentanoate + NADP(+) = (S)-2-ethyl-2-hydroxy-3-oxobutanoate + NADPH + H(+) [RHEA:13493]
Step 3 of 4: dihydroxy-acid dehydratase (EC 4.2.1.9). Genes: ilvD (NOCYR_1254, H6R4I5)
  (2R)-2,3-dihydroxy-3-methylbutanoate = 3-methyl-2-oxobutanoate + H2O [RHEA:24809]
  (2R,3R)-2,3-dihydroxy-3-methylpentanoate = (S)-3-methyl-2-oxopentanoate + H2O [RHEA:27694]
Step 3 of 4: dihydroxy-acid dehydratase (EC 4.2.1.9). Genes: ilvD (NOCYR_3968, H6R711)
  (2R,3R)-2,3-dihydroxy-3-methylpentanoate = (S)-3-methyl-2-oxopentanoate + H2O [RHEA:27694]
  (2R)-2,3-dihydroxy-3-methylbutanoate = 3-methyl-2-oxobutanoate + H2O [RHEA:24809]
Step 4 of 4: branched-chain-amino-acid transaminase (EC 2.6.1.42). Genes: NOCYR_1811 (H6RC61)
  L-leucine + 2-oxoglutarate = 4-methyl-2-oxopentanoate + L-glutamate [RHEA:18321]
  L-valine + 2-oxoglutarate = 3-methyl-2-oxobutanoate + L-glutamate [RHEA:24813]
  L-isoleucine + 2-oxoglutarate = (S)-3-methyl-2-oxopentanoate + L-glutamate [RHEA:24801]
